Porphyrin and chlorophyll metabolism in Corynebacterium pseudokroppenstedtii
Subsystem of 2804917.10 (emmamglass/ProbioticsAndWomensHealth), a genome-scale metabolic model of Corynebacterium pseudokroppenstedtii. It holds 44 reactions and 50 genes.
The model file names no subsystems; reactions are grouped by the subsystem or pathway that their identifiers have in BiGG, VMH, KEGG or MetaCyc, so a group may be only a fragment of its pathway.
Identifiers like ckp:ckrop_0902 are KEGG genes, often of other species, which seem to stand in for this genome's matching genes.

1. precorrin-6Y:NADP+ oxidoreductase, EC 1.3.1.54
   Precorrin 6B + NADP <=> Precorrin 6A + NADPH + H+  (cytosol)
   Genes: ckp:ckrop_0902

2. Precorrin 5 <=> Precorrin 6X, EC 2.1.1.152
   Precorrin 5 + H2O + S-Adenosyl-L-methionine <=> S-Adenosyl-homocysteine + Acetate + 2 H+ + Precorrin 6A  (cytosol)
   Genes: mbry:B1812_16085 or ckp:ckrop_0458

3. S-Adenosyl-L-methionine:precorrin-3B C17-methyltransferase, EC 2.1.1.131
   Precorrin 3B + S-Adenosyl-L-methionine <=> Precorrin 4 + S-Adenosyl-homocysteine + 2 H+  (cytosol)
   Genes: ckp:ckrop_0901

4. precorrin-3B C17-methyltransferase, EC 2.1.1.131
   Cobalt-precorrin 3 + S-Adenosyl-L-methionine <=> Cobalt-precorrin 4 + S-Adenosyl-homocysteine + H+  (cytosol)
   Genes: ckp:ckrop_0901

5. Uroporphyrinogen Methyltransferase, EC 2.1.1.107
   UroporphyrinogenIII + 2 S-Adenosyl-L-methionine <=> Precorrin 2 + 2 S-Adenosyl-homocysteine + H+  (cytosol)
   Genes: ckp:ckrop_1150 or ckp:ckrop_1910

6. S-Adenosyl-L-Methionine:Cobalt-Precorrin-5B (C1)-Methyltransferase, EC 2.1.1.195
   Cobalt-precorrin 5B + S-Adenosyl-L-methionine <=> S-Adenosyl-homocysteine + H+ + Cobalt-precorrin 6  (cytosol)
   Genes: pth:PTH_0951 or fpa:FPR_29210

7. Magnesium Protoporphyrin Ix Methyltransferase, EC 2.1.1.11
   Mg-protoporphyrin IX + S-Adenosyl-L-methionine + H+ <=> Mg-Protoporphyrin IX 13-monomethyl ester + S-Adenosyl-homocysteine  (cytosol)
   Genes: suam:BOO69_19170

8. S-Adenosyl-L-methionine:precorrin-4 C20-methyltransferase, EC 2.1.1.130
   S-Adenosyl-L-methionine + Precorrin 2 <=> Precorrin 3A + S-Adenosyl-homocysteine + H+  (cytosol)
   Genes: ckp:ckrop_0900

9. S-adenosyl-L-methionine:cobalt-factor-II C20-methyltransferase, EC 2.1.1.151
   S-Adenosyl-L-methionine + Cobalt-precorrin 2 <=> Cobalt-factor III + S-Adenosyl-homocysteine + H+  (cytosol)
   Genes: ckp:ckrop_0900

10. S-adenosyl-L-methionine:precorrin-4 C11 methyltransferase, EC 2.1.1.133
   S-Adenosyl-L-methionine + Precorrin 4 <=> Precorrin 5 + S-Adenosyl-homocysteine + H+  (cytosol)
   Genes: ckp:ckrop_0903

11. Precorrin-4 C11-Methyltransferase, EC 2.1.1.133
   S-Adenosyl-L-methionine + Cobalt-precorrin 4 <=> Cobalt-precorrin 5 + S-Adenosyl-homocysteine  (cytosol)
   Genes: ckp:ckrop_0903

12. S-Adenosyl-L-Methionine:1-Precorrin-6Y C5,15-Methyltransferase (C-12-Decarboxylating), EC 2.1.1.132
   Precorrin 6B + 2 S-Adenosyl-L-methionine <=> Precorrin 8 + CO2 + 2 S-Adenosyl-homocysteine + 2 H+  (cytosol)
   Genes: ckp:ckrop_0904

13. Precorrin 8X 11,12-methylmutase, EC 5.4.1.2, 5.4.99.61
   Precorrin 8 + 3 H+ <=> Hydrogenobyrinate  (cytosol)
   Genes: ncn:BZZ01_21235 or ckp:ckrop_0899

14. rxn06887, EC 6.3.5.9
   Hydrogenobyrinate + 2 H2O + 2 ATP + 2 L-Glutamine <=> 2 ADP + 2 Phosphate + 2 L-Glutamate + 2 H+ + Hydrogenobyrinate diamide  (cytosol)
   Genes: ckp:ckrop_1151

15. adenosylcobyric acid synthase (glutamine-hydrolysing), EC 6.3.5.10
   4 H2O + 4 ATP + 4 L-Glutamine + Adenosyl cobyrinate diamide <=> Adenosylcobyric acid + 4 ADP + 4 Phosphate + 4 L-Glutamate + 4 H+  (cytosol)
   Genes: ckp:ckrop_1158 or tfr:BR63_04705

16. Cobyrinate:L-Glutamine Amido-Ligase (Adp-Forming), EC 6.3.5.11
   Cobyrinate + 2 H2O + 2 ATP + 2 L-Glutamine <=> 2 ADP + 2 Phosphate + 2 L-Glutamate + 2 H+ + Cob(II)yrinate diamide  (cytosol)
   Genes: ckp:ckrop_1151

17. Hydrogenobyrinic-Acid-A,C-Diamide:Cobalt Cobalt-Ligase (Adp-Forming), EC 6.6.1.2
   Hydrogenobyrinate diamide + H2O + ATP + Co2+ <=> Cob(II)yrinate diamide + ADP + Phosphate + 5 H+  (cytosol)
   Genes: ckp:ckrop_0897

18. Adenosylcobinamide-Phosphate Synthase, EC 6.3.1.10
   (R)-1-Aminopropan-2-yl phosphate + Adenosylcobyric acid + ATP <=> Adenosyl cobinamide phosphate + ADP + Phosphate + H+  (cytosol)
   Genes: ckp:ckrop_0678

19. rxn04413, EC 2.7.1.156
   GTP + Adenosyl cobinamide <=> GDP + H+ + Adenosyl cobinamide phosphate  (cytosol)
   Genes: ckp:ckrop_0704

20. Adenosyl cobinamide phosphate guanyltransferase, EC 2.7.7.62
   GTP + Adenosyl cobinamide phosphate <=> Adenosylcobinamide-GDP + PPi  (cytosol)
   Genes: ckp:ckrop_0704

21. Cobs, EC 2.7.8.26
   Adenosylcobinamide-GDP + alpha-Ribazole <=> H+ + GMP + Calomide  (cytosol)
   Genes: ckp:ckrop_0702

22. Atp:Cob(I)Alamin Co-Beta-Adenosyltransferase, EC 2.5.1.17
   Cbl + ATP <=> Calomide + Triphosphate  (cytosol)
   Genes: ckp:ckrop_0423 or ckp:ckrop_1152

23. ATP:cobinamide Cobeta-adenosyltransferase, EC 2.5.1.17
   Cobinamide + ATP <=> Triphosphate + Adenosyl cobinamide  (cytosol)
   Genes: ckp:ckrop_0423 or ckp:ckrop_1152

24. ATP:cob(I)yrinic acid-a,c-diamide Cobeta-adenosyltransferase, EC 2.5.1.17
   Cob(I)yrinate diamide + ATP <=> Adenosyl cobyrinate diamide + Triphosphate  (cytosol)
   Genes: ckp:ckrop_0423 or ckp:ckrop_1152

25. adenosylcobyric acid:(R)-1-aminopropan-2-ol ligase (ADP-forming), EC 6.3.1.10
   1-Aminopropan-2-ol + ATP + Adenosylcobyric acid <=> ADP + Phosphate + H+ + Adenosyl cobinamide  (cytosol)
   Genes: ckp:ckrop_0678

26. Adenosyl cobinamide kinase, EC 2.7.1.156
   Adenosyl cobinamide + ATP <=> Adenosyl cobinamide phosphate + ADP + H+  (cytosol)
   Genes: ckp:ckrop_0704

27. precorrin-3A,NADH:oxygen oxidoreductase (20-hydroxylating), EC 1.14.13.83
   NADH + O2 + 2 H+ + Precorrin 3A <=> H2O + NAD + Precorrin 3B  (cytosol)
   Genes: ckp:ckrop_0898

28. precorrin-6A reductase, EC 1.3.1.54
   Cobalt-precorrin 6 + NADPH + 2 H+ <=> Cobalt-precorrin 6B + NADP  (cytosol)
   Genes: ckp:ckrop_0902

29. Ferroxidase, Iron Ii:Oxygen Oxidoreductase, EC 1.16.3.1
   4 Fe2+ + O2 + 4 H+ <=> 4 fe3 + 2 H2O  (cytosol)
   Genes: gau:GAU_3352 or ckp:ckrop_1938

30. CobT, EC 2.4.2.21
   Dimethylbenzimidazole + Nicotinate ribonucleotide <=> H+ + Niacin + alpha-Ribazole 5'-phosphate  (cytosol)
   Genes: ckp:ckrop_0703 or ckp:ckrop_1472 or bpl:BURPS1106A_1037

31. alpha-ribazole 5-phosphate phosphatase, EC 3.1.3.73
   alpha-Ribazole 5'-phosphate + H2O => alpha-Ribazole + Phosphate  (cytosol)
   Genes: ckp:ckrop_0684 or gob:Gobs_3460

32. (S)-4-Amino-5-oxopentanoate 4,5-aminomutase, EC 5.4.3.8
   L-Glutamate1-semialdehyde <=> 5-Aminolevulinate  (cytosol)
   Genes: ckp:ckrop_1905

33. 5-Aminolevulinate hydro-lyase(adding 5-aminolevulinate and, EC 4.2.1.24
   2 5-Aminolevulinate => Porphobilinogen + 2 H2O + H+  (cytosol)
   Genes: ckp:ckrop_1909

34. (4-[2-carboxyethyl]-3-[carboxymethyl]pyrrol-2-yl)methyltransferase (hydrolysing), EC 2.5.1.61, 4.3.1.8
   H2O + 4 Porphobilinogen => Hydroxymethylbilane + 4 NH3  (cytosol)
   Genes: ckp:ckrop_1911

35. Hydroxymethylbilane hydro-lyase(cyclizing), EC 4.2.1.75
   Hydroxymethylbilane <=> H2O + UroporphyrinogenIII  (cytosol)
   Genes: ckp:ckrop_1910

36. Uroporphyrinogen Iii Decarboxylase, EC 4.1.1.37
   4 H+ + UroporphyrinogenIII => CoproporphyrinogenIII + 4 CO2  (cytosol)
   Genes: ckp:ckrop_1049

37. Coproporphyrinogen-Iii:S-Adenosyl-L-Methionine Oxidoreductase(Decarboxylating), EC 1.3.98.3, 1.3.99.22
   2 S-Adenosyl-L-methionine + CoproporphyrinogenIII <=> 2 CO2 + 2 L-Methionine + ProtoporphyrinogenIX + 2 5'-Deoxyadenosine  (cytosol)
   Genes: tro:trd_1436

38. Protoporphyrinogen Oxidase (Ppox), EC 1.3.3.4
   3 O2 + 2 ProtoporphyrinogenIX <=> 2 Protoporphyrin + 6 H2O  (cytosol)
   Genes: lxx:Lxx01060 or ckp:ckrop_1048

39. Magnesium-protoporphyrin IX chelatase, EC 6.6.1.1
   Mg + H2O + ATP + Protoporphyrin <=> ADP + Phosphate + 3 H+ + Mg-protoporphyrin IX  (cytosol)
   Genes: ckp:ckrop_0622 or ckp:ckrop_0623 or ckp:ckrop_1154 or tav:G4V39_04015 or nno:NONO_c55210 or ckp:ckrop_0621

40. FCLT, EC 4.99.1.1
   Protoporphyrin + Fe2+ <=> Heme + 2 H+  (cytosol)
   Genes: amy:ADJ76_01665 or ckp:ckrop_0936

41. Heme O Biosynthesis, EC 2.5.1.-
   Heme + H2O + Farnesyldiphosphate <=> hemeO + PPi + H+  (cytosol)
   Genes: ckp:ckrop_0958

42. Anaerobic Cobalt Chelatase, EC 4.99.1.3
   Co2+ + Sirohydrochlorin <=> Cobalt-precorrin 2 + 2 H+  (cytosol)
   Genes: kal:KALB_1452 or ckp:ckrop_1689 or ckp:ckrop_0807

43. RXN-10642, EC 4.1.1.37
   UroporphyrinogenI + 4 H+ => CoproporphyrinogenI + 4 CO2  (cytosol)
   Genes: ckp:ckrop_1049

44. precorrin-8X methylmutase, EC 5.4.1.2, 5.4.99.60
   Cobalt-precorrin 8 <=> H+ + Cobyrinate  (cytosol)
   Genes: ncn:BZZ01_21235 or ckp:ckrop_0899